KIAA1671
Organism: Homo sapiens
Evidence: text mining, prediction, high-throughput screens or automatic expansion of pathway diagrams; not curated as such by hand
Identifier: Q9BY89
Protein name: Uncharacterized protein KIAA1671

Text-mined or predicted regulation:
Transcription factors without a cited paper, each regulates transcription of KIAA1671: BHLHE40, BMAL1, CLOCK, CTCFL, CUX1, ETV4, FOXP2, GABPA, GRHL2, HBP1, HOXA9, RFX1, RFX2, STAT5B, TFAP4, USF1, USF2, ZC3H8, ZKSCAN1, ZNF143, ZNF175, ZNF92 [ReMap, DoRothEA confidence D]; CEBPA, CTCF, EGR1, FOS, FOXA1, HNF4A, PRDM14, STAT1, TFAP2C [PAZAR, DoRothEA confidence D]; ETS1, MITF [PAZAR, ReMap, DoRothEA confidence B]; GATA2 [JASPAR, PAZAR, DoRothEA confidence C]; TP53 [HOCOMOCO, PAZAR, DoRothEA confidence C]; TP63 [ARACNe-GTEx, HOCOMOCO, ReMap, DoRothEA confidence B]

Intercellular roles and location: intracellular